Pathway: Polyketide sugar unit biosynthesis - Leminorella richardii
KEGG pathway lri00523
Organism: Leminorella richardii (Prokaryotes > Bacteria > Enterobacteria > Leminorella)
Genes are placed on KEGG's reference pathway by orthology. The organism may not use every step.
Class: Metabolism > Metabolism of terpenoids and polyketides

dTDP-L-Rha biosynthesis, Glc-1P => dTDP-L-Rha (module M00793, partly present)
1. D-Glucose 1-phosphate => dTDP-glucose. dTTP + D-Glucose 1-phosphate <=> Diphosphate + dTDP-glucose (R02328, EC 2.7.7.24). Catalysed by glucose-1-phosphate thymidylyltransferase: rmlA2 (NCTC12151_03588).
2. dTDP-glucose => dTDP-4-oxo-6-deoxy-D-glucose. dTDP-glucose <=> dTDP-4-oxo-6-deoxy-D-glucose + H2O (R06513, EC 4.2.1.46). Catalysed by dTDP-glucose 4,6-dehydratase: rffG (NCTC12151_03589).
3. dTDP-4-oxo-6-deoxy-D-glucose => dTDP-4-dehydro-beta-L-rhamnose. Reaction R06514. No gene is listed for this step.
4. dTDP-4-dehydro-beta-L-rhamnose => dTDP-L-rhamnose. Reaction R02777. No gene is listed for this step.
